Pathway: Streptomycin biosynthesis - Lelliottia sp. WB101
KEGG pathway lew00521
Organism: Lelliottia sp. WB101 (Prokaryotes > Bacteria > Enterobacteria > Lelliottia)
Derived from the reference map by orthology, which does not show that the pathway is active here.
Class: Metabolism > Biosynthesis of other secondary metabolites

Streptomycin is an aminocyclitol-aminoglycoside antibiotic produced by Streptomyces griseus. Streptomycin consists of aminocyclitol (streptidine), 6-deoxyhexose (streptose), and N-methyl-L-glucosamine moieties, which are formed by independent biosynthetic pathways. All of the moieties are derived from D-glucose. The streptidine moiety is synthesized via myo-inositol, which is then oxidized at C-1 and transaminated to give scyllo-inosamine. After phosphorylation, the compound is transamidinated by arginine. The same procedure is repeated at the C-3 position. The streptose moiety is made from D-glucose via a dTDP-glucose pathway. The exact biosynthetic route for the N-methyl-L-glucosamine moiety is unknown, though the biosynthetic gene cluster have been proposed.

## dTDP-L-Rha biosynthesis, Glc-1P => dTDP-L-Rha (module M00793, complete in this genome)
1) D-Glucose 1-phosphate => dTDP-glucose. dTTP + D-Glucose 1-phosphate <=> Diphosphate + dTDP-glucose (R02328, EC 2.7.7.24). Catalysed by glucose-1-phosphate thymidylyltransferase: DAI21_12825.
2) dTDP-glucose => dTDP-4-oxo-6-deoxy-D-glucose. dTDP-glucose <=> dTDP-4-oxo-6-deoxy-D-glucose + H2O (R06513, EC 4.2.1.46). Catalysed by dTDP-glucose 4,6-dehydratase: rfbB (DAI21_12815).
3) dTDP-4-oxo-6-deoxy-D-glucose <=> dTDP-4-dehydro-beta-L-rhamnose (R06514, EC 5.1.3.13). Catalysed by dTDP-4-dehydrorhamnose 3,5-epimerase: rfbC (DAI21_12830).
4) dTDP-4-dehydro-beta-L-rhamnose => dTDP-L-rhamnose. dTDP-L-rhamnose + NADP+ <=> dTDP-4-dehydro-beta-L-rhamnose + NADPH + H+ (R02777, EC 1.1.1.133). Catalysed by dTDP-4-dehydrorhamnose reductase: DAI21_12820.

## Further reactions
  D-Glucose 1-phosphate <=> D-Glucose 6-phosphate (R08639, EC 5.4.2.2). Catalysed by phosphoglucomutase: DAI21_20345.
  1D-myo-Inositol 3-phosphate => myo-Inositol. 1D-myo-Inositol 3-phosphate + H2O <=> myo-Inositol + Orthophosphate (R01187, EC 3.1.3.25). Catalysed by myo-inositol-1(or 4)-monophosphatase: DAI21_10950.
  D-Glucose => D-Glucose 6-phosphate. ATP + D-Glucose <=> ADP + D-Glucose 6-phosphate (R00299, EC 2.7.1.2). Catalysed by glucokinase: DAI21_11605.

## Modules complete in this genome
  dTDP-L-Rha biosynthesis, Glc-1P => dTDP-L-Rha (M00793)
